Organism: Glossina austeni. Proteins placed by automatic annotation (unreviewed entries).

Sub-pathway: L-serine from 3-phospho-D-glycerate
Step 2 of 3: phosphoserine transaminase (EC 2.6.1.52). Genes: GAUT007554 (A0A1A9UKG4)
  O-phospho-L-serine + 2-oxoglutarate = 3-phosphooxypyruvate + L-glutamate [RHEA:14329]
Step 2 of 3: phosphoserine transaminase (EC 2.6.1.52). Genes: GAUT039896 (A0A1A9VKP0)
  O-phospho-L-serine + 2-oxoglutarate = 3-phosphooxypyruvate + L-glutamate [RHEA:14329]
  4-(phosphooxy)-L-threonine + 2-oxoglutarate = (R)-3-hydroxy-2-oxo-4-phosphooxybutanoate + L-glutamate [RHEA:16573]

Not placed at a step:
Other members. Genes: GAUT024755 (A0A1A9V3P0)

Pathway: L-serine biosynthesis (amino-acid biosynthesis) in Glossina austeni.
